Purine and Pyrimidine Biosynthesis in Ottowia thiooxydans DSM 14619
Subsystem of EMBL GEMs Ottowia thiooxydans DSM 14619, a genome-scale metabolic model of Ottowia thiooxydans DSM 14619. It holds 25 reactions and 28 genes.
The model file names no subsystems; reactions are grouped by the subsystem or pathway that their identifiers have in BiGG, VMH, KEGG or MetaCyc, so a group may be only a fragment of its pathway.

1. Phosphoribosylaminoimidazole carboxylase (mutase rxn) (AIRC3), EC 5.4.99.18
   5-amino-1-(5-phospho-D-ribosyl)imidazole-4-carboxylate ⇌ 5-phosphoribosyl-5-carboxyaminoimidazole  (cytosol)
   Genes: WP_036595740.1

2. Aspartate carbamoyltransferase (ASPCT), EC 2.1.3.2
   L-Aspartate + Carbamoyl phosphate → N-Carbamoyl-L-aspartate + H+ + Phosphate  (cytosol)
   Genes: WP_028601731.1

3. Dihydroorotase (DHORTS), EC 3.5.2.3
   (S)-Dihydroorotate + H2O ⇌ N-Carbamoyl-L-aspartate + H+  (cytosol)
   Genes: WP_028601730.1 or WP_028604519.1 or WP_028604840.1

4. CTP synthase (glutamine) (CTPS2), EC 6.3.4.2
   ATP + L-Glutamine + H2O + UTP → ADP + CTP + L-Glutamate + 2 H+ + Phosphate  (cytosol)
   Genes: WP_028605087.1

5. Dihydoorotic acid dehydrogenase (quinone8) (DHORD2)
   (S)-Dihydroorotate + Ubiquinone-8 → Orotate + Ubiquinol-8  (cytosol)
   Genes: WP_028605220.1

6. Orotate phosphoribosyltransferase (ORPT), EC 2.4.2.10
   Orotidine 5'-phosphate + Diphosphate ⇌ Orotate + 5-Phospho-alpha-D-ribose 1-diphosphate  (cytosol)
   Genes: WP_051235996.1

7. Glutamine phosphoribosyldiphosphate amidotransferase (GLUPRT), EC 2.4.2.14
   L-Glutamine + H2O + 5-Phospho-alpha-D-ribose 1-diphosphate → L-Glutamate + Diphosphate + 5-Phospho-beta-D-ribosylamine  (cytosol)
   Genes: WP_028602382.1 or WP_028606024.1

8. Phosphoribosylglycinamide synthase (PRAGSr), EC 6.3.4.13
   ATP + Glycine + 5-Phospho-beta-D-ribosylamine ⇌ ADP + N1-(5-Phospho-D-ribosyl)glycinamide + H+ + Phosphate  (cytosol)
   Genes: WP_028601372.1 or WP_028605820.1

9. Phosphoribosylglycinamide formyltransferase (GARFT), EC 2.1.2.2
   10-Formyltetrahydrofolate + N1-(5-Phospho-D-ribosyl)glycinamide ⇌ N2-Formyl-N1-(5-phospho-D-ribosyl)glycinamide + H+ + 5,6,7,8-Tetrahydrofolate  (cytosol)
   Genes: WP_028605722.1

10. Phosphoribosylformylglycinamidine synthase (PRFGS), EC 6.3.5.3
   ATP + N2-Formyl-N1-(5-phospho-D-ribosyl)glycinamide + L-Glutamine + H2O → ADP + 2-(Formamido)-N1-(5-phospho-D-ribosyl)acetamidine + L-Glutamate + H+ + Phosphate  (cytosol)
   Genes: WP_084651610.1

11. Phosphoribosylaminoimidazole synthase (PRAIS), EC 6.3.3.1
   ATP + 2-(Formamido)-N1-(5-phospho-D-ribosyl)acetamidine → ADP + 5-amino-1-(5-phospho-D-ribosyl)imidazole + 2 H+ + Phosphate  (cytosol)
   Genes: WP_028605072.1

12. Phosphoribosylaminoimidazole carboxylase (AIRC2), EC 6.3.4.18
   5-amino-1-(5-phospho-D-ribosyl)imidazole + ATP + Bicarbonate → 5-phosphoribosyl-5-carboxyaminoimidazole + ADP + H+ + Phosphate  (cytosol)
   Genes: WP_028604508.1

13. Phosphoribosylaminoimidazolecarboxamide formyltransferase (AICART), EC 2.1.2.3
   10-Formyltetrahydrofolate + 5-Amino-1-(5-Phospho-D-ribosyl)imidazole-4-carboxamide ⇌ 5-Formamido-1-(5-phospho-D-ribosyl)imidazole-4-carboxamide + 5,6,7,8-Tetrahydrofolate  (cytosol)
   Genes: WP_028605967.1

14. IMP cyclohydrolase (IMPC), EC 3.5.4.10
   H2O + IMP ⇌ 5-Formamido-1-(5-phospho-D-ribosyl)imidazole-4-carboxamide  (cytosol)
   Genes: WP_028605967.1

15. GAR transformylase-T (GART), EC 2.1.2.-
   ATP + Formate + N1-(5-Phospho-D-ribosyl)glycinamide → ADP + N2-Formyl-N1-(5-phospho-D-ribosyl)glycinamide + H+ + Phosphate  (cytosol)
   Genes: WP_028605356.1

16. Dihydroorotic acid (menaquinone-8) (DHORD5)
   (S)-Dihydroorotate + Menaquinone 8 → Menaquinol 8 + Orotate  (cytosol)
   Genes: WP_028605220.1

17. Dihydoorotic acid dehydrogenase  irreversible (DHORDi), EC 1.3.99.11
   (S)-Dihydroorotate + O2 → Hydrogen peroxide + Orotate  (cytosol)
   Genes: WP_028605220.1

18. Orotidine-5'-phosphate decarboxylase (OMPDC), EC 4.1.1.23
   H+ + Orotidine 5'-phosphate → CO2 + UMP  (cytosol)
   Genes: WP_028602924.1

19. Phosphoribosylaminoimidazolesuccinocarboxamide synthase (PRASCSi), EC 6.3.2.6
   5-amino-1-(5-phospho-D-ribosyl)imidazole-4-carboxylate + L-Aspartate + ATP → (S)-2-[5-Amino-1-(5-phospho-D-ribosyl)imidazole-4-carboxamido]succinate + ADP + H+ + Phosphate  (cytosol)
   Genes: WP_028602579.1 or WP_028602901.1

20. Adenylosuccinate lyase (ADSL2r), EC 4.3.2.2
   (S)-2-[5-Amino-1-(5-phospho-D-ribosyl)imidazole-4-carboxamido]succinate ⇌ 5-Amino-1-(5-Phospho-D-ribosyl)imidazole-4-carboxamide + Fumarate  (cytosol)
   Genes: WP_028605030.1 or WP_028605825.1

21. Adenylsuccinate lyase (ADSL1r), EC 4.3.2.2
   N6-(1,2-Dicarboxyethyl)-AMP ⇌ AMP + Fumarate  (cytosol)
   Genes: WP_028605030.1 or WP_028605825.1

22. Adenylosuccinate synthase (ADSS), EC 6.3.4.4
   L-Aspartate + GTP + IMP → N6-(1,2-Dicarboxyethyl)-AMP + GDP + 2 H+ + Phosphate  (cytosol)
   Genes: WP_028605398.1

23. GMP reductase (GMPR), EC 1.7.1.7
   GMP + 2 H+ + Nicotinamide adenine dinucleotide phosphate - reduced → IMP + Nicotinamide adenine dinucleotide phosphate + Ammonium  (cytosol)
   Genes: WP_028601135.1

24. IMP dehydrogenase (IMPD), EC 1.1.1.205
   H2O + IMP + Nicotinamide adenine dinucleotide → H+ + Nicotinamide adenine dinucleotide - reduced + Xanthosine 5'-phosphate  (cytosol)
   Genes: WP_028602159.1 or WP_028602543.1

25. GMP synthase (GMPS2), EC 6.3.5.2
   ATP + L-Glutamine + H2O + Xanthosine 5'-phosphate → AMP + L-Glutamate + GMP + 2 H+ + Diphosphate  (cytosol)
   Genes: WP_028602158.1